Glyoxylate cycle in Parapusillimonas granuli

Class: Carbohydrate metabolism. Proteins placed by automatic annotation (unreviewed entries).

Sub-pathway: (S)-malate from isocitrate
Step 2 of 2: malate synthase (EC 2.3.3.9). Genes: glcB (H0A72_02365, A0A853FQQ0)
  glyoxylate + acetyl-CoA + H2O = (S)-malate + CoA + H(+) [RHEA:18181]
